Organism: Ceratophyllum demersum
Source: MapMan bin assignment (PLAZA 5.0)

Genes assigned to this bin (4):
CDE04G1519, CDE05G2680, CDE02G3191, CDE06G0384

MapMan bin: Protein modification > targeting peptide maturation > mitochondrion > MPP mitochondrial signal peptidase heterodimer > subunit beta
Identifier: 18.11.2.2.2
Parent bin: Protein modification > targeting peptide maturation > mitochondrion > MPP mitochondrial signal peptidase heterodimer
